# Cellular respiration > oxidative phosphorylation > cytochrome c oxidase complex > core components > component COX6b

Organism: Acer truncatum
Source: MapMan bin assignment (PLAZA 5.0)

Genes assigned to this bin (2):
- Atru.chr13.1123
- Atru.chr7.456

Identifier: 2.4.5.1.7
Parent bin: Cellular respiration > oxidative phosphorylation > cytochrome c oxidase complex > core components
